L-methionine biosynthesis via de novo pathway in Winkia neuii BV029A5

Class: Amino-acid biosynthesis. Proteins placed by automatic annotation (unreviewed entries).

Sub-pathway: L-homoserine from L-aspartate
Step 1 of 3: aspartate kinase (EC 2.7.2.4). Genes: HMPREF9240_01067 (K0YT95)
  L-aspartate + ATP = 4-phospho-L-aspartate + ADP [RHEA:23776]
Step 2 of 3: aspartate-semialdehyde dehydrogenase (EC 1.2.1.11). Genes: asd (HMPREF9240_01066, K0YSB1)
  L-aspartate 4-semialdehyde + phosphate + NADP(+) = 4-phospho-L-aspartate + NADPH + H(+) [RHEA:24284]
Step 3 of 3: homoserine dehydrogenase (EC 1.1.1.3). Genes: HMPREF9240_00767 (K0YV50)
  L-homoserine + NAD(+) = L-aspartate 4-semialdehyde + NADH + H(+) [RHEA:15757]
  L-homoserine + NADP(+) = L-aspartate 4-semialdehyde + NADPH + H(+) [RHEA:15761]

Sub-pathway: O-acetyl-L-homoserine from L-homoserine
Step 1 of 1: homoserine O-acetyltransferase (EC 2.3.1.31). Genes: metXA (HMPREF9240_01341, K0YQX6)
  L-homoserine + acetyl-CoA = O-acetyl-L-homoserine + CoA [RHEA:13701]

Not placed at a step:
Other members. Genes: HMPREF9240_01742 (K0ZCQ0)
